FoF1-type ATP synthase in Candidatus Pristimantibacillus lignocellulolyticus

Genome GCA_023639215.1 (Bacilli); 7 of 12 orthologous groups present.

- AtpA, FoF1-type ATP synthase, alpha subunit (COG0056; EC 7.1.2.2): NAG76_07455 (URN96055.1, 504 aa)
  ATP + H2O + 4 H(+)(in) = ADP + phosphate + 5 H(+)(out)
- AtpD, FoF1-type ATP synthase, beta subunit (COG0055; EC 7.1.2.2): NAG76_07465 (URN96057.1, 468 aa)
  ATP + H2O + 4 H(+)(in) = ADP + phosphate + 5 H(+)(out)
- AtpG, FoF1-type ATP synthase, gamma subunit (COG0224; EC 7.1.2.2): NAG76_07460 (URN96056.1, 287 aa)
  ATP + H2O + 4 H(+)(in) = ADP + phosphate + 5 H(+)(out)
- AtpH, FoF1-type ATP synthase, delta subunit (COG0712; EC 7.1.2.2): NAG76_07450 (URN96054.1, 182 aa)
  ATP + H2O + 4 H(+)(in) = ADP + phosphate + 5 H(+)(out)
- AtpC, FoF1-type ATP synthase, epsilon subunit (COG0355; EC 7.1.2.2): NAG76_07470 (URN96058.1, 134 aa)
  ATP + H2O + 4 H(+)(in) = ADP + phosphate + 5 H(+)(out)
- AtpB, FoF1-type ATP synthase, membrane subunit a (COG0356; EC 7.1.2.2): NAG76_07435 (URN96052.1, 253 aa)
  ATP + H2O + 4 H(+)(in) = ADP + phosphate + 5 H(+)(out)
- AtpF, FoF1-type ATP synthase, membrane subunit b or b' (COG0711; EC 7.1.2.2): NAG76_07445 (URN96053.1, 160 aa)
  ATP + H2O + 4 H(+)(in) = ADP + phosphate + 5 H(+)(out)
Not found in this genome: AtpE (COG0636), AtpI (COG3312), AtpZ (COG5336), Atp1 (COG5756), AtpR (COG5757)
